Organism: Physcomitrium patens
Source: MapMan bin assignment (MapMan store resource 542)

Passenger complex (4):
pp3c2_11870v3.1, pp3c1_39350v3.1, pp3c1_42830v3.1, pp3c20_6090v3.1

Factor (2):
pp3c13_4560v3.1, pp3c12_8260v3.1

Histone H3 variant (1):
pp3c1_20640v3.1

CENH3-recruitment factor (2):
pp3c10_3430v3.1, pp3c14_3020v3.1

MapMan bin: Cell division > cell cycle organisation > chromosome segregation > centromere assembly and maintenance
Identifier: 13.2.3.2
Parent bin: Cell division > cell cycle organisation > chromosome segregation
Child terms with annotated genes: Cell division > cell cycle organisation > chromosome segregation > centromere assembly and maintenance > chromosome passenger complex (CPC) (4); Cell division > cell cycle organisation > chromosome segregation > centromere assembly and maintenance > centromere maintenance factor (GIP) (2); Cell division > cell cycle organisation > chromosome segregation > centromere assembly and maintenance > histone H3 variant (CENH3) (1); Cell division > cell cycle organisation > chromosome segregation > centromere assembly and maintenance > CENH3-recruitment factor (KNL2/Mis18) (2)
